Lipoprotein biosynthesis (signal peptide cleavage) in Galbibacter orientalis DSM 19592

Class: Protein modification. Proteins placed by automatic annotation (unreviewed entries).

Other members. Genes: lspA (JoomaDRAFT_0859, I3C2P4), lspA (JoomaDRAFT_1008, I3C336), lspA (JoomaDRAFT_3997, I3CBC6)
